Various types of N-glycan biosynthesis - Charadrius vociferus (killdeer)
KEGG pathway cvf00513
Organism: Charadrius vociferus (killdeer) (Eukaryotes > Animals > Birds > other Neoaves)
Projected from a reference pathway through KEGG orthologs, so not all of it need apply to this organism.
Class: Metabolism > Glycan biosynthesis and metabolism

## Reactions
- (Glc)3 (GlcNAc)2 (Man)9 (PP-Dol)1 + Protein asparagine => Dolichyl diphosphate + (Glc)3 (GlcNAc)2 (Man)9 (Asn)1. Protein asparagine + G00008 <=> Dolichyl diphosphate + G00009 (R05976, EC 2.4.99.18). Catalysed by dolichyl-diphosphooligosaccharide---protein glycosyltransferase: STT3B (104292569), 104293094; dolichyl-diphosphooligosaccharide---protein glycosyltransferase subunit 1 (ribophorin I): RPN1 (104291208); dolichyl-diphosphooligosaccharide---protein glycosyltransferase subunit 2 (ribophorin II): RPN2 (104285250); dolichyl-diphosphooligosaccharide---protein glycosyltransferase subunit DAD1/OST2: DAD1 (104289564); dolichyl-diphosphooligosaccharide---protein glycosyltransferase subunit DDOST/WBP1: DDOST (104289413); dolichyl-diphosphooligosaccharide---protein glycosyltransferase subunit MAGT1/TUSC3: TUSC3 (104286449), MAGT1 (104291480); oligosaccharyltransferase complex subunit OSTC: OSTC (104286845); dolichyl-diphosphooligosaccharide--protein glycosyltransferase subunit KCP2: KRTCAP2 (104287992).
- (GlcNAc)2 (Man)9 (Asn)1 => (GlcNAc)2 (Man)8 (Asn)1. H2O + G00011 <=> D-Mannose + G10694 (R06722, EC 3.2.1.209). Catalysed by endoplasmic reticulum Man9GlcNAc2 1,2-alpha-mannosidase: MAN1B1 (104291065).
- (GlcNAc)2 (Man)8 (Asn)1 => (GlcNAc)2 (Man)5 (Asn)1. G10694 + 3 H2O <=> G00012 + 3 D-Mannose (R12479, EC 3.2.1.113). Catalysed by mannosyl-oligosaccharide alpha-1,2-mannosidase: MAN1C1 (104283941), MAN1A1 (104284774), MAN1A2 (104293152).
- (GlcNAc)2 (Man)5 (Asn)1 => (GlcNAc)3 (Man)5 (Asn)1. UDP-N-acetyl-D-glucosamine + G00012 <=> UDP + G00013 (R05983, EC 2.4.1.101). Catalysed by alpha-1,3-mannosyl-glycoprotein beta-1,2-N-acetylglucosaminyltransferase: MGAT1 (104285642).
- (GlcNAc)3 (Man)5 (Asn)1 => (GlcNAc)3 (Man)3 (Asn)1. G00013 + 2 H2O <=> G00014 + 2 alpha-D-Mannose (R05984, EC 3.2.1.114). Catalysed by alpha-mannosidase II: MAN2A1 (104282395), MAN2A2 (104284686).
- (GlcNAc)3 (Man)3 (Asn)1 => (GlcNAc)4 (Man)3 (Asn)1. UDP-N-acetyl-D-glucosamine + G00014 <=> UDP + G00015 (R05985, EC 2.4.1.143). Catalysed by alpha-1,6-mannosyl-glycoprotein beta-1,2-N-acetylglucosaminyltransferase: MGAT2 (104294333).
- (GlcNAc)4 (Man)3 (Asn)1 => Core fucose. GDP-L-fucose + G00015 <=> GDP + Core fucose (R05988, EC 2.4.1.68). Catalysed by glycoprotein 6-alpha-L-fucosyltransferase: FUT8 (104295839).
- Core fucose => (Gal)2 (GlcNAc)4 (LFuc)1 (Man)3 (Asn)1. 2 UDP-D-galactose + Core fucose <=> 2 UDP + G00017 (R05989, EC 2.4.1.38). Catalysed by beta-1,4-galactosyltransferase 1: B4GALT1 (104282639); beta-1,4-galactosyltransferase 2: B4GALT2 (104286287); beta-1,4-galactosyltransferase 3: B4GALT3 (104281897).
- (GlcNAc)3 (Man)3 (Asn)1 => (GlcNAc)3 (LFuc)1 (Man)3 (Asn)1. GDP-L-fucose + G00014 <=> GDP + G10770 (R09319, EC 2.4.1.68). Catalysed by glycoprotein 6-alpha-L-fucosyltransferase: FUT8.
- (Gal)1 (GlcNAc)3 (LFuc)1 (Man)3 (Asn)1 => (Gal)1 (GlcNAc)2 (LFuc)1 (Man)3 (Asn)1. G13057 + H2O <=> N-Acetyl-D-glucosamine + G13058 (R09323, EC 3.2.1.52). Catalysed by hexosaminidase: HEXD (104289879), 104295285.
- UDP-N-acetyl-D-glucosamine + N-Acetyl-D-glucosaminyldiphosphodolichol <=> UDP + N,N'-Chitobiosyldiphosphodolichol (R05970, EC 2.4.1.141). Catalysed by beta-1,4-N-acetylglucosaminyltransferase: ALG13 (104290276).
- GDP-D-mannose + N,N'-Chitobiosyldiphosphodolichol <=> GDP + G00003 (R05972, EC 2.4.1.142). Catalysed by beta-1,4-mannosyltransferase: ALG1 (104292213).
- GDP-D-mannose + G00003 <=> GDP + G00004 (R05973, EC 2.4.1.132). Catalysed by alpha-1,3/alpha-1,6-mannosyltransferase: ALG2 (104287235).
- UDP-N-acetyl-D-glucosamine + G00015 <=> UDP + G00020 (R05987, EC 2.4.1.145). Catalysed by alpha-1,3-mannosylglycoprotein beta-1,4-N-acetylglucosaminyltransferase A/B: MGAT4A (104284727), MGAT4B (104293146), MGAT4D (104294557).
- G00005 + GDP-D-mannose <=> G10526 + GDP (R06127, EC 2.4.1.131). Catalysed by alpha-1,2-mannosyltransferase: ALG11 (104284098).
- G10526 + GDP-D-mannose <=> G00006 + GDP (R06128, EC 2.4.1.131). Catalysed by alpha-1,2-mannosyltransferase: ALG11.
- GDP-D-mannose + G00004 <=> GDP + G00005 (R06238, EC 2.4.1.257). Catalysed by alpha-1,3/alpha-1,6-mannosyltransferase: ALG2.
- Dolichyl phosphate D-mannose + G00006 <=> Dolichyl phosphate + G10595 (R06258, EC 2.4.1.258). Catalysed by alpha-1,3-mannosyltransferase: ALG3 (104284999).
- Dolichyl phosphate D-mannose + G10596 <=> Dolichyl phosphate + G10597 (R06260, EC 2.4.1.260). Catalysed by alpha-1,6-mannosyltransferase: ALG12 (104285221).
- Dolichyl phosphate D-mannose + G10597 <=> Dolichyl phosphate + G00007 (R06261, EC 2.4.1.261). Catalysed by alpha-1,2-mannosyltransferase: ALG9 (104284154).

## Interactions and regulation (reference wiring, genes placed by orthology)
- MAN1B1 is linked to MAN1C1/MAN1A1/MAN1A2 (relation type not given).
- MAN1C1/MAN1A1/MAN1A2 is linked to MGAT1 (relation type not given).
- MGAT1 is linked to MAN2A1/MAN2A2 (relation type not given).
- MAN2A1/MAN2A2 is linked to MGAT2 (relation type not given).

## Other genes on the map
- B4GALNT3 (104281700): beta-1,4-N-acetylgalactosaminyltransferase 3 [K09656; EC 2.4.1.244]
- B4GALNT4 (104282480): N-acetyl-beta-glucosaminyl-glycoprotein 4-beta-N-acetylgalactosaminyltransferase 1 [K09657; EC 2.4.1.244]
- 104283161: alpha-1,3-mannosyl-glycoprotein 4-beta-N-acetylglucosaminyltransferase C-like [K13748; EC 2.4.1.201, 2.4.1.145]
- CHST8 (104283227): carbohydrate sulfotransferase 8 [K09672; EC 2.8.2.-]
- MGAT4C (104284338): alpha-1,3-mannosyl-glycoprotein 4-beta-N-acetylglucosaminyltransferase C [K13748; EC 2.4.1.201, 2.4.1.145]
- HEXB (104285760): beta-hexosaminidase subunit beta [K12373; EC 3.2.1.52]
- CHST9 (104287906): carbohydrate sulfotransferase 9 [K09673; EC 2.8.2.-]
- HEXA (104295786): beta-hexosaminidase subunit alpha [K12373; EC 3.2.1.52]

## Compounds on the reference map, across all species
(GlcNAc)2 (Man)9 (Asn)1; (GlcNAc)2 (Man)5 (Asn)1; (GlcNAc)3 (Man)5 (Asn)1; (GlcNAc)3 (Man)3 (Asn)1; (GlcNAc)4 (Man)3 (Asn)1; Core fucose; (Gal)2 (GlcNAc)4 (LFuc)1 (Man)3 (Asn)1; (GlcNAc)4 (Man)3 (Xyl)1 (Asn)1; (GlcNAc)2 (Man)9 (Asn)1; (GlcNAc)3 (LFuc)2 (Man)3; (GlcNAc)2 (LFuc)1 (Man)3 (Xyl)1 (Asn)1; (GlcNAc)2 (Man)8 (Asn)1; (Gal)2 (GlcNAc)4 (LFuc)1 (Man)3 (Neu5Ac)2 (Asn)1; (GlcNAc)3 (LFuc)1 (Man)3 (Asn)1; (GlcNAc)2 (Man)10 (Asn)1; (GlcNAc)2 (LFuc)2 (Man)3 (Asn)1; (GalNAc)2 (GlcNAc)4 (LFuc)1 (Man)3 (Asn)1; (GlcNAc)2 (Man)13 (Asn)1; (GalNAc)2 (GlcNAc)4 (LFuc)1 (Man)3 (S)2 (Asn)1; (Gal)2 (GlcNAc)4 (LFuc)3 (Man)3 (Xyl)1 (Asn)1; (GlcNAc)2 (Man)15 (Asn)1; (GlcNAc)2 (Man)15 (Asn)1; (GlcNAc)2 (Man)19 (Asn)1; (GlcNAc)2 (Man)23 (Asn)1; (GlcNAc)2 (Man)24 (P)1 (Asn)1; (GlcNAc)2 (Man)31 (P)1 (Asn)1; (Gal)2 (GlcNAc)4 (LFuc)1 (Man)3 (Xyl)1 (Asn)1; (GlcNAc)4 (LFuc)1 (Man)3 (Xyl)1 (Asn)1; (Gal)1 (GlcNAc)3 (LFuc)1 (Man)3 (Asn)1; (Gal)1 (GlcNAc)2 (LFuc)1 (Man)3 (Asn)1; (Gal)1 (GlcNAc)2 (LFuc)2 (Man)3 (Asn)1

## Modules complete in this genome
- N-glycosylation by oligosaccharyltransferase (M00072)

## Related pathways
- N-Glycan biosynthesis
